AMP biosynthesis via salvage pathway in Hydrogeniiclostridium mannosilyticum

Class: Purine metabolism. Proteins placed by automatic annotation (unreviewed entries).

Sub-pathway: AMP from ADP
Step 1 of 1: adenylate kinase (EC 2.7.4.3). Genes: adk (DPQ25_05500, A0A328UG43)
  AMP + ATP = 2 ADP [RHEA:12973]
